AGORA2 Clostridioides difficile ERR2221225: Purine synthesis
Organism: Clostridioides difficile ERR2221225
11 reactions and 11 genes.

1. adenylsuccinate lyase (ADSL1r), EC 4.3.2.2
   N6-(1,2-Dicarboxyethyl)-AMP <=> AMP + Fumarate  (cytosol)
   Genes: ERR2221225.contigs.RAST.CDS.3722

2. adenylosuccinate lyase (ADSL2r), EC 4.3.2.2
   (S)-2-[5-Amino-1-(5-phospho-D-ribosyl)imidazole-4-carboxamido]succinate <=> 5-Amino-1-(5-Phospho-D-ribosyl)imidazole-4-carboxamide + Fumarate  (cytosol)
   Genes: ERR2221225.contigs.RAST.CDS.3722

3. Phosphoribosylaminoimidazolecarboxamide Formyltransferase (AICART), EC 2.1.2.3
   10-Formyltetrahydrofolate + 5-Amino-1-(5-Phospho-D-ribosyl)imidazole-4-carboxamide <=> 5-Formamido-1-(5-phospho-D-ribosyl)imidazole-4-carboxamide + 5,6,7,8-Tetrahydrofolate  (cytosol)
   Genes: (ERR2221225.contigs.RAST.CDS.2051 or ERR2221225.contigs.RAST.CDS.1456) and (ERR2221225.contigs.RAST.CDS.2051 or ERR2221225.contigs.RAST.CDS.1456)

4. IMP Cyclohydrolase (IMPC), EC 2.1.2.3, 3.5.4.10
   H2O + IMP <=> 5-Formamido-1-(5-phospho-D-ribosyl)imidazole-4-carboxamide  (cytosol)
   Genes: (ERR2221225.contigs.RAST.CDS.2051 or ERR2221225.contigs.RAST.CDS.1456) and (ERR2221225.contigs.RAST.CDS.2051 or ERR2221225.contigs.RAST.CDS.1456)

5. Glutamine Phosphoribosyldiphosphate Amidotransferase (GLUPRT), EC 2.4.2.14
   L-glutamine + H2O + 5-Phospho-alpha-D-ribose 1-diphosphate => L-glutamate + Diphosphate + 5-Phospho-beta-D-ribosylamine  (cytosol)
   Genes: ERR2221225.contigs.RAST.CDS.2054

6. phosphoribosylglycinamide synthetase (PRAGS), EC 6.3.4.13
   ATP + Glycine + 5-Phospho-beta-D-ribosylamine => ADP + N1-(5-Phospho-D-ribosyl)glycinamide + H+ + phosphate  (cytosol)
   Genes: ERR2221225.contigs.RAST.CDS.2050

7. phosphoribosylglycinamide formyltransferase, irreversible (GARFTi), EC 2.1.2.2
   10-Formyltetrahydrofolate + N1-(5-Phospho-D-ribosyl)glycinamide => N2-Formyl-N1-(5-phospho-D-ribosyl)glycinamide + H+ + 5,6,7,8-Tetrahydrofolate  (cytosol)
   Genes: ERR2221225.contigs.RAST.CDS.2052

8. Phosphoribosylformylglycinamidine Synthase (PRFGS), EC 6.3.5.3
   ATP + N2-Formyl-N1-(5-phospho-D-ribosyl)glycinamide + L-glutamine + H2O => ADP + 2-(Formamido)-N1-(5-phospho-D-ribosyl)acetamidine + L-glutamate + H+ + phosphate  (cytosol)
   Genes: ERR2221225.contigs.RAST.CDS.2049 and ERR2221225.contigs.RAST.CDS.2049 and unknown gene

9. phosphoribosylaminoimidazole synthase (PRAIS), EC 6.3.3.1
   ATP + 2-(Formamido)-N1-(5-phospho-D-ribosyl)acetamidine => ADP + 5-amino-1-(5-phospho-D-ribosyl)imidazole + 2 H+ + phosphate  (cytosol)
   Genes: ERR2221225.contigs.RAST.CDS.2053

10. Phosphoribosylaminoimidazole carboxylase (AIRC4), EC 4.1.1.21
   5-amino-1-(5-phospho-D-ribosyl)imidazole + ATP + Bicarbonate => 5-amino-1-(5-phospho-D-ribosyl)imidazole-4-carboxylate + ADP + H+ + phosphate  (cytosol)
   Genes: ERR2221225.contigs.RAST.CDS.2056 and unknown gene

11. phosphoribosylaminoimidazolesuccinocarboxamide synthase (PRASCSi), EC 6.3.2.6
   5-amino-1-(5-phospho-D-ribosyl)imidazole-4-carboxylate + L-aspartate + ATP => (S)-2-[5-Amino-1-(5-phospho-D-ribosyl)imidazole-4-carboxamido]succinate + ADP + H+ + phosphate  (cytosol)
   Genes: ERR2221225.contigs.RAST.CDS.529 or ERR2221225.contigs.RAST.CDS.2055

Genes: ERR2221225.contigs.RAST.CDS.3722, ERR2221225.contigs.RAST.CDS.2051, ERR2221225.contigs.RAST.CDS.1456, ERR2221225.contigs.RAST.CDS.2056, ERR2221225.contigs.RAST.CDS.2052, ERR2221225.contigs.RAST.CDS.2054, ERR2221225.contigs.RAST.CDS.2050, ERR2221225.contigs.RAST.CDS.2053, ERR2221225.contigs.RAST.CDS.529, ERR2221225.contigs.RAST.CDS.2055, ERR2221225.contigs.RAST.CDS.2049